DUMP biosynthesis in Roseateles asaccharophilus

Class: Pyrimidine metabolism. Proteins placed by automatic annotation (unreviewed entries).

Sub-pathway: dUMP from dCTP (dUTP route)
Step 2 of 2: dUTP diphosphatase (EC 3.6.1.23). Genes: dut (DFR39_102566, A0A4R6NE54)
  dUTP + H2O = dUMP + diphosphate + H(+) [RHEA:10248]
